TRNA-queuosine biosynthesis in Halovibrio salipaludis

Class: tRNA modification. Proteins placed by automatic annotation (unreviewed entries).

Member: preQ1 synthase (EC 1.7.1.13). Genes: queF (CK501_07915, A0A2A2F4J1)
  7-aminomethyl-7-carbaguanine + 2 NADP(+) = 7-cyano-7-carbaguanine + 2 NADPH + 3 H(+) [RHEA:13409]
Member: tRNA-guanosine(34) preQ1 transglycosylase (EC 2.4.2.29). Genes: tgt (CK501_04860, A0A2A2F8Z2)
  7-aminomethyl-7-carbaguanine + guanosine(34) in tRNA = 7-aminomethyl-7-carbaguanosine(34) in tRNA + guanine [RHEA:24104]
Member: S-adenosylmethionine:tRNA ribosyltransferase-isomerase (EC 2.4.99.17). Genes: queA (CK501_04855, A0A2A2F8F5)
  7-aminomethyl-7-carbaguanosine(34) in tRNA + S-adenosyl-L-methionine = epoxyqueuosine(34) in tRNA + adenine + L-methionine + 2 H(+) [RHEA:32155]
Member: epoxyqueuosine reductase (EC 1.17.99.6). Genes: queG (CK501_13885, A0A2A2F1F1)
  epoxyqueuosine(34) in tRNA + AH2 = queuosine(34) in tRNA + A + H2O [RHEA:32159]
